7,8-dihydroneopterin triphosphate biosynthesis in Thauera aromatica K172

Class: Cofactor biosynthesis. Proteins placed by automatic annotation (unreviewed entries).

Sub-pathway: 7,8-dihydroneopterin triphosphate from GTP
Step 1 of 1: GTP cyclohydrolase I (EC 3.5.4.16). Genes: folE (Tharo_1336, A0A2R4BM28), folE2 (Tharo_1652, A0A2R4BMU7)
  GTP + H2O = 7,8-dihydroneopterin 3'-triphosphate + formate + H(+) [RHEA:17473]
